AGORA2 Bradyrhizobium japonicum E109: Tryptophan metabolism
Organism: Bradyrhizobium japonicum E109
11 reactions and 21 genes.

1. Acetyl Coenzyme A C-Acetyltransferase, EC 2.3.1.9
   2 Acetyl-CoA <=> Acetoacetyl-CoA + CoA  (cytosol)
   Genes: (Bradyrhizobium_japonicum_E109__.RAST.CDS.6158 or Bradyrhizobium_japonicum_E109__.RAST.CDS.8769 or Bradyrhizobium_japonicum_E109__.RAST.CDS.1597 or Bradyrhizobium_japonicum_E109__.RAST.CDS.3695 or Bradyrhizobium_japonicum_E109__.RAST.CDS.6187 or Bradyrhizobium_japonicum_E109__.RAST.CDS.9038 or Bradyrhizobium_japonicum_E109__.RAST.CDS.1983 or Bradyrhizobium_japonicum_E109__.RAST.CDS.7735) or (Bradyrhizobium_japonicum_E109__.RAST.CDS.4677 or Bradyrhizobium_japonicum_E109__.RAST.CDS.6486 or Bradyrhizobium_japonicum_E109__.RAST.CDS.1983 or Bradyrhizobium_japonicum_E109__.RAST.CDS.7735 or Bradyrhizobium_japonicum_E109__.RAST.CDS.9038 or Bradyrhizobium_japonicum_E109__.RAST.CDS.3695 or Bradyrhizobium_japonicum_E109__.RAST.CDS.1597 or Bradyrhizobium_japonicum_E109__.RAST.CDS.6158 or Bradyrhizobium_japonicum_E109__.RAST.CDS.250 or Bradyrhizobium_japonicum_E109__.RAST.CDS.8769)

2. anthranilate synthase, EC 4.1.3.27
   chorismate + L-glutamine => anthranilate + L-glutamate + H+ + Pyruvate  (cytosol)
   Genes: Bradyrhizobium_japonicum_E109__.RAST.CDS.7660 and Bradyrhizobium_japonicum_E109__.RAST.CDS.7660

3. anthranilate phosphoribosyltransferase, EC 2.4.2.18
   anthranilate + 5-Phospho-alpha-D-ribose 1-diphosphate => Diphosphate + N-(5-Phospho-D-ribosyl)anthranilate  (cytosol)
   Genes: Bradyrhizobium_japonicum_E109__.RAST.CDS.5152 or Bradyrhizobium_japonicum_E109__.RAST.CDS.8153

4. phosphoribosylanthranilate isomerase, EC 5.3.1.24
   N-(5-Phospho-D-ribosyl)anthranilate <=> 1-(2-Carboxyphenylamino)-1-deoxy-D-ribulose 5-phosphate  (cytosol)
   Genes: Bradyrhizobium_japonicum_E109__.RAST.CDS.768

5. indole-3-glycerol-phosphate synthase, EC 4.1.1.48
   1-(2-Carboxyphenylamino)-1-deoxy-D-ribulose 5-phosphate + H+ => C-(3-Indolyl)-glycerol 3-phosphate + CO2 + H2O  (cytosol)
   Genes: Bradyrhizobium_japonicum_E109__.RAST.CDS.5151 or Bradyrhizobium_japonicum_E109__.RAST.CDS.3495

6. tryptophan synthase (indoleglycerol phosphate), EC 4.2.1.20
   C-(3-Indolyl)-glycerol 3-phosphate + L-serine => Glyceraldehyde 3-phosphate + H2O + L-tryptophan  (cytosol)
   Genes: Bradyrhizobium_japonicum_E109__.RAST.CDS.769 and Bradyrhizobium_japonicum_E109__.RAST.CDS.770

7. (1S,2R)-1-C-(indol-3-yl)glycerol 3-phosphate, EC 4.2.1.20
   C-(3-Indolyl)-glycerol 3-phosphate <=> Glyceraldehyde 3-phosphate + Indole  (cytosol)
   Genes: Bradyrhizobium_japonicum_E109__.RAST.CDS.769 and Bradyrhizobium_japonicum_E109__.RAST.CDS.770

8. tryptophan synthase (indole), EC 4.2.1.122, 4.2.1.20
   Indole + L-serine => H2O + L-tryptophan  (cytosol)
   Genes: Bradyrhizobium_japonicum_E109__.RAST.CDS.769 and Bradyrhizobium_japonicum_E109__.RAST.CDS.770

9. L-Tryptophan:Oxygen 2, 3-Oxidoreductase (Decyclizing), EC 1.13.11.11, 1.13.11.52
   O2 + L-tryptophan => N-formyl-L-kynurenine  (cytosol)
   Genes: Bradyrhizobium_japonicum_E109__.RAST.CDS.5904

10. anthranilate synthase 2, EC 4.1.3.27
   chorismate + Ammonium => anthranilate + H2O + H+ + Pyruvate  (cytosol)
   Genes: Bradyrhizobium_japonicum_E109__.RAST.CDS.7660 and Bradyrhizobium_japonicum_E109__.RAST.CDS.7660

11. 3-Hydroxy-L-Kynurenine Hydrolase, EC 3.7.1.3
   H2O + 3-hydroxy-L-kynurenine => 3-hydroxyanthranilate + L-alanine  (cytosol)
   Genes: Bradyrhizobium_japonicum_E109__.RAST.CDS.5903

Genes: Bradyrhizobium_japonicum_E109__.RAST.CDS.6158, Bradyrhizobium_japonicum_E109__.RAST.CDS.8769, Bradyrhizobium_japonicum_E109__.RAST.CDS.1597, Bradyrhizobium_japonicum_E109__.RAST.CDS.3695, Bradyrhizobium_japonicum_E109__.RAST.CDS.6187, Bradyrhizobium_japonicum_E109__.RAST.CDS.9038, Bradyrhizobium_japonicum_E109__.RAST.CDS.1983, Bradyrhizobium_japonicum_E109__.RAST.CDS.7735, Bradyrhizobium_japonicum_E109__.RAST.CDS.4677, Bradyrhizobium_japonicum_E109__.RAST.CDS.6486, Bradyrhizobium_japonicum_E109__.RAST.CDS.250, Bradyrhizobium_japonicum_E109__.RAST.CDS.5152, Bradyrhizobium_japonicum_E109__.RAST.CDS.8153, Bradyrhizobium_japonicum_E109__.RAST.CDS.7660, Bradyrhizobium_japonicum_E109__.RAST.CDS.5903, Bradyrhizobium_japonicum_E109__.RAST.CDS.5151, Bradyrhizobium_japonicum_E109__.RAST.CDS.3495, Bradyrhizobium_japonicum_E109__.RAST.CDS.768, Bradyrhizobium_japonicum_E109__.RAST.CDS.5904, Bradyrhizobium_japonicum_E109__.RAST.CDS.769, Bradyrhizobium_japonicum_E109__.RAST.CDS.770